# Vesicle trafficking > post-Golgi trafficking > clathrin coated vesicle (CCV) machinery > AP-2 cargo adaptor complex > small subunit sigma (AP2S)

Organism: Phyllostachys edulis
Source: MapMan bin assignment (PLAZA 5.0)

Genes assigned to this bin (2):
- PH02Gene23279
- PH02Gene30712

Identifier: 22.3.1.3.4
Parent bin: Vesicle trafficking > post-Golgi trafficking > clathrin coated vesicle (CCV) machinery > AP-2 cargo adaptor complex
